Scavenging of heme from plasma

Organism: Canis familiaris
Source: Reactome R-CFA-2168880

Inferred computationally, by protein orthology, from the curated human pathway; names of forms and residue numbers follow that pathway's proteins.

References, PMID: 19659435, 12042069, 11865982, 19659436, 16511968, 19650691, 2485589

Parent pathway: Binding and Uptake of Ligands by Scavenger Receptors

Steps, following the curated links (steps without a link are placed after those that make their inputs):

Step 1. Alpha-1-Microglobulin is cleaved
Inputs: IgA:Alpha-1-Microglobulin
Outputs: AMBP(20-198) + 2xIgA:JCHAIN
Location: extracellular region
Where:
  IgA:Alpha-1-Microglobulin = complex of 2xIgA:JCHAIN, thioether crosslinked C53-AMBP(20-202)
  2xIgA:JCHAIN = complex of 2 IgA, JCHAIN
  IgA = complex of IgA Heavy Chain, Ghost homologue of Ig Antibody Light Chain
  IgA Heavy Chain = complex of IgA C region, Ig Heavy Chain V Region
  IgA C region = any of Homologues of IGHA1, Homologues of IGHA2
  Homologues of IGHA1 = any of A0A8I3NRC4(1-398), A0A8I3S934(1-398)
  Homologues of IGHA2 = any of A0A8I3NRC4(1-391), A0A8I3S934(1-391)
  Ig Heavy Chain V Region = any of Homologues of IgH heavy chain V-III region VH26 precursor, A0A8I3PVG3, Ig heavy chain V-I region HG3 homologue A0A8I3PVG3, A0A8I3P1N5, Homologues of Ig heavy chain V-III region BRO, Ig heavy chain V-II region ARH-77 homologue A0A8I3P1N5
  Homologues of IgH heavy chain V-III region VH26 precursor = any of IgH  heavy chain V-III region VH26 precursor homologue A0A8I3NWR3, IgH  heavy chain V-III region VH26 precursor homologue A0A8I3P2M2, IgH  heavy chain V-III region VH26 precursor homologue A0A8I3P3T7, IgH  heavy chain V-III region VH26 precursor homologue A0A8I3P4X4, IgH  heavy chain V-III region VH26 precursor homologue A0A8I3P4Y5, IgH  heavy chain V-III region VH26 precursor homologue A0A8I3P6V2, IgH  heavy chain V-III region VH26 precursor homologue A0A8I3P941, IgH  heavy chain V-III region VH26 precursor homologue A0A8I3PD67, IgH  heavy chain V-III region VH26 precursor homologue A0A8I3PDU9, IgH  heavy chain V-III region VH26 precursor homologue A0A8I3PL11, IgH  heavy chain V-III region VH26 precursor homologue A0A8I3PQA6, IgH  heavy chain V-III region VH26 precursor homologue A0A8I3PT15, IgH  heavy chain V-III region VH26 precursor homologue A0A8I3PTN6, IgH  heavy chain V-III region VH26 precursor homologue A0A8I3PUA5, IgH  heavy chain V-III region VH26 precursor homologue A0A8I3PUN5, IgH  heavy chain V-III region VH26 precursor homologue A0A8I3PUP2, IgH  heavy chain V-III region VH26 precursor homologue A0A8I3PUS1, IgH  heavy chain V-III region VH26 precursor homologue A0A8I3PV91, IgH  heavy chain V-III region VH26 precursor homologue A0A8I3PVB5, IgH  heavy chain V-III region VH26 precursor homologue A0A8I3PVC4, IgH  heavy chain V-III region VH26 precursor homologue A0A8I3PWK4, IgH  heavy chain V-III region VH26 precursor homologue A0A8I3PXN9, IgH  heavy chain V-III region VH26 precursor homologue A0A8I3PXQ9, IgH  heavy chain V-III region VH26 precursor homologue A0A8I3PYF1, IgH  heavy chain V-III region VH26 precursor homologue A0A8I3Q5E2, IgH  heavy chain V-III region VH26 precursor homologue A0A8I3QCV8, IgH  heavy chain V-III region VH26 precursor homologue A0A8I3QD99, IgH  heavy chain V-III region VH26 precursor homologue A0A8I3QE86, IgH  heavy chain V-III region VH26 precursor homologue A0A8I3QF04, IgH  heavy chain V-III region VH26 precursor homologue A0A8I3S0G9, IgH  heavy chain V-III region VH26 precursor homologue A0A8I3S0K3, IgH  heavy chain V-III region VH26 precursor homologue A0A8I3S6H5, IgH  heavy chain V-III region VH26 precursor homologue A0A8I3S9C3, IgH  heavy chain V-III region VH26 precursor homologue A0A8I3SAS3, IgH  heavy chain V-III region VH26 precursor homologue A0A8I3SAS7
  Homologues of Ig heavy chain V-III region BRO = any of A0A8I3NWR3, A0A8I3P2M2, A0A8I3P3T7, A0A8I3P4X4, A0A8I3P4Y5, A0A8I3P6V2, A0A8I3P941, A0A8I3PD67, A0A8I3PDU9, A0A8I3PL11, A0A8I3PQA6, A0A8I3PT15, A0A8I3PTN6, A0A8I3PUA5, A0A8I3PUN5, A0A8I3PUP2, A0A8I3PUS1, A0A8I3PV91, A0A8I3PVB5, A0A8I3PVC4, A0A8I3PWK4, A0A8I3PXN9, A0A8I3PXQ9, A0A8I3PYF1, A0A8I3Q5E2, A0A8I3QCV8, A0A8I3QD99, A0A8I3QE86, A0A8I3QF04, A0A8I3S0G9, A0A8I3S0K3, A0A8I3S6H5, A0A8I3S9C3, A0A8I3SAS3, A0A8I3SAS7
  thioether crosslinked C53-AMBP(20-202): with thioether crosslinked residues at 54
References, PMID: 11877257
Next: step 2

Step 2. Truncated Alpha-1-Microglobulin binds heme
Inputs: 3 AMBP(20-198) + 6 heme b
Outputs: Truncated Alpha1-Microglobulin:heme trimer
Location: extracellular region
Where:
  Truncated Alpha1-Microglobulin:heme trimer = complex of 3 Truncated Alpha1-Microglobulin:heme
  Truncated Alpha1-Microglobulin:heme = complex of AMBP(20-198), 2 heme b
References, PMID: 11877257, 22492620

Step 3. Hemoglobin:Haptoglobin:CD163 is endocytosed
Inputs: Hemoglobin:Haptoglobin:CD163 [plasma membrane]
Outputs: Hemoglobin:Haptoglobin:CD163 [endocytic vesicle membrane]
Where:
  Hemoglobin:Haptoglobin:CD163 = complex of CD163, Hemoglobin:Haptoglobin
  Hemoglobin:Haptoglobin = complex of 2 Hemoglobin Dimer, Haptoglobin Dimer
  Hemoglobin Dimer = any of Deoxyhemoglobin Dimer, Oxyhemoglobin Dimer
  Deoxyhemoglobin Dimer = complex of Hemoglobin beta:ferroheme b, Hemoglobin alpha:ferroheme b
  Hemoglobin beta:ferroheme b = complex of HBB (LOC609402), heme
  heme = ferroheme b(2-)
  Hemoglobin alpha:ferroheme b = complex of heme, HBQ1
  Oxyhemoglobin Dimer = complex of Hemoglobin alpha:ferroheme b:oxygen, Hemoglobin beta:ferroheme b:oxygen
  Hemoglobin alpha:ferroheme b:oxygen = complex of heme, HBQ1, O2
  Hemoglobin beta:ferroheme b:oxygen = complex of Hemoglobin beta:ferroheme b, O2
  Haptoglobin Dimer = complex of 2 Haptoglobin
  Haptoglobin = complex of Ghost homologue of 7xHC-HP(19-160), Ghost homologue of 5xHC-HP(162-406)
References, PMID: 16189277, 11196644, 17008602

Step 4. Alpha1-Microglobulin binds heme
Inputs: 6 heme b + 3 AMBP(20-202)
Outputs: Alpha1-Microglobulin:heme trimer
Location: extracellular region
Where:
  Alpha1-Microglobulin:heme trimer = complex of 3 Alpha1-Microglobulin:heme
  Alpha1-Microglobulin:heme = complex of 2 heme b, AMBP(20-202)
References, PMID: 15542058, 11877257, 22492620

Participating genes (44): A0A8I3NRC4, A0A8I3NWR3, A0A8I3P1N5, A0A8I3P2M2, A0A8I3P3T7, A0A8I3P4X4, A0A8I3P4Y5, A0A8I3P6V2, A0A8I3P941, A0A8I3PD67, A0A8I3PDU9, A0A8I3PL11, A0A8I3PQA6, A0A8I3PT15, A0A8I3PTN6, A0A8I3PUA5, A0A8I3PUN5, A0A8I3PUP2, A0A8I3PUS1, A0A8I3PV91, A0A8I3PVB5, A0A8I3PVC4, A0A8I3PVG3, A0A8I3PWK4, A0A8I3PXN9, A0A8I3PXQ9, A0A8I3PYF1, A0A8I3Q5E2, A0A8I3QCV8, A0A8I3QD99, A0A8I3QE86, A0A8I3QF04, A0A8I3S0G9, A0A8I3S0K3, A0A8I3S6H5, A0A8I3S934, A0A8I3S9C3, A0A8I3SAS3, A0A8I3SAS7, AMBP, CD163, HBQ1, JCHAIN, LOC609402